UDP-N-acetyl-alpha-D-glucosamine biosynthesis in Nocardia ignorata

Class: Nucleotide-sugar biosynthesis. Proteins placed by automatic annotation (unreviewed entries).

Sub-pathway: UDP-N-acetyl-alpha-D-glucosamine from N-acetyl-alpha-D-glucosamine 1-phosphate
Step 1 of 1: UDP-N-acetylglucosamine diphosphorylase (EC 2.7.7.23); glucosamine-1-phosphate N-acetyltransferase (EC 2.3.1.157). Genes: glmU (DFR75_1011616, A0A4R6PVX0)
  N-acetyl-alpha-D-glucosamine 1-phosphate + UTP + H(+) = UDP-N-acetyl-alpha-D-glucosamine + diphosphate [RHEA:13509]
  alpha-D-glucosamine 1-phosphate + acetyl-CoA = N-acetyl-alpha-D-glucosamine 1-phosphate + CoA + H(+) [RHEA:13725]
